Pathway: One carbon pool by folate - Actinotignum schaalii
KEGG pathway asg00670
Organism: Actinotignum schaalii (Prokaryotes > Bacteria > Actinomycetota > Actinotignum)
Derived from the reference map by orthology, which does not show that the pathway is active here.
Class: Metabolism > Metabolism of cofactors and vitamins

C1-unit interconversion, prokaryotes (module M00140, partly present)
1) Tetrahydrofolate <=> 5,10-Methylenetetrahydrofolate. Reaction R00945. No gene is listed for this step.
2) 5,10-Methylenetetrahydrofolate <=> 5,10-Methenyltetrahydrofolate. 5,10-Methylenetetrahydrofolate + NADP+ <=> 5,10-Methenyltetrahydrofolate + NADPH (R01220, EC 1.5.1.5). Catalysed by methylenetetrahydrofolate dehydrogenase (NADP+) / methenyltetrahydrofolate cyclohydrolase: FB03_03320.
3) 5,10-Methenyltetrahydrofolate <=> 10-Formyltetrahydrofolate. 5,10-Methenyltetrahydrofolate + H2O <=> 10-Formyltetrahydrofolate + H+ (R01655, EC 3.5.4.9). Catalysed by methylenetetrahydrofolate dehydrogenase (NADP+) / methenyltetrahydrofolate cyclohydrolase: FB03_03320.
4) 10-Formyltetrahydrofolate <=> Tetrahydrofolate. Tetrahydrofolate + Formate + ATP <=> ADP + Orthophosphate + 10-Formyltetrahydrofolate (R00943, EC 6.3.4.3). Catalysed by formate--tetrahydrofolate ligase: FB03_05475.

Further reactions
* 5,10-Methylenetetrahydrofolate <=> Dihydrofolate. dUMP + 5,10-Methylenetetrahydrofolate <=> Dihydrofolate + dTMP (R02101, EC 2.1.1.45). Catalysed by thymidylate synthase: FB03_08815.
* Folinic acid => 5,10-Methenyltetrahydrofolate. ATP + Folinic acid + H+ <=> ADP + Orthophosphate + 5,10-Methenyltetrahydrofolate (R02301, EC 6.3.3.2). Catalysed by 5-formyltetrahydrofolate cyclo-ligase: FB03_04795.
* 10-Formyltetrahydrofolate => Tetrahydrofolate. L-Methionyl-tRNA + 10-Formyltetrahydrofolate <=> Tetrahydrofolate + N-Formylmethionyl-tRNA (R03940, EC 2.1.2.9). Catalysed by methionyl-tRNA formyltransferase: FB03_02355.
